Glycosylphosphatidylinositol-anchor biosynthesis in Seriola dumerili

Class: Glycolipid biosynthesis. Proteins placed by automatic annotation (unreviewed entries).

Other members. Genes: ENSSDUG00000003869.1 (A0A3B4TGC2), ENSSDUG00000004043.1 (A0A3B4TH91), ENSSDUG00000005360.1 (A0A3B4TM41), ENSSDUG00000005339.1 (A0A3B4TMQ0), ENSSDUG00000007051.1 (A0A3B4TUA1), ENSSDUG00000009387.1 (A0A3B4U321), ENSSDUG00000010069.1 (A0A3B4U5H9), ENSSDUG00000013347.1 (A0A3B4UI57), ENSSDUG00000015260.1 (A0A3B4UQQ5), ENSSDUG00000016230.1 (A0A3B4UUN2), ENSSDUG00000016843.1 (A0A3B4UXD0), ENSSDUG00000017286.1 (A0A3B4UZ04), ENSSDUG00000017157.1 (A0A3B4V0G7), ENSSDUG00000020280.1 (A0A3B4VBM6), ENSSDUG00000022525.1 (A0A3B4VL86), ENSSDUG00000023342.1 (A0A3B4VND2)
